Organism: Mycolicibacterium aurum. Proteins placed by automatic annotation (unreviewed entries).

Sub-pathway: L-homocysteine from O-succinyl-L-homoserine
Step 1 of 1. Genes: metZ (NCTC10437_00522, A0A3S4T5L1)
  O-succinyl-L-homoserine + hydrogen sulfide = L-homocysteine + succinate [RHEA:27826]

Sub-pathway: L-homoserine from L-aspartate
Step 1 of 3: aspartate kinase (EC 2.7.2.4). Genes: lysC (NCTC10437_05246, A0A3S4SQI9)
  L-aspartate + ATP = 4-phospho-L-aspartate + ADP [RHEA:23776]
Step 2 of 3: aspartate-semialdehyde dehydrogenase (EC 1.2.1.11). Genes: asd (NCTC10437_05245, A0A3S4RTP8)
  L-aspartate 4-semialdehyde + phosphate + NADP(+) = 4-phospho-L-aspartate + NADPH + H(+) [RHEA:24284]
Step 3 of 3: homoserine dehydrogenase (EC 1.1.1.3). Genes: hom (NCTC10437_04088, A0A448IX89)
  L-homoserine + NAD(+) = L-aspartate 4-semialdehyde + NADH + H(+) [RHEA:15757]
  L-homoserine + NADP(+) = L-aspartate 4-semialdehyde + NADPH + H(+) [RHEA:15761]

Sub-pathway: L-methionine from L-homocysteine (MetH route)
Step 1 of 1: methionine synthase (EC 2.1.1.13). Genes: metH (NCTC10437_03366, A0A3S4S4F6)
  (6S)-5-methyl-5,6,7,8-tetrahydrofolate + L-homocysteine = (6S)-5,6,7,8-tetrahydrofolate + L-methionine [RHEA:11172]

Sub-pathway: O-acetyl-L-homoserine from L-homoserine
Step 1 of 1: homoserine O-acetyltransferase (EC 2.3.1.31). Genes: metX (NCTC10437_01266, A0A448II77)
  L-homoserine + acetyl-CoA = O-acetyl-L-homoserine + CoA [RHEA:13701]

Pathway: L-methionine biosynthesis via de novo pathway (amino-acid biosynthesis) in Mycolicibacterium aurum.
